MapMan bin: Phytohormone action > abscisic acid > biosynthesis > zeaxanthin epoxidase (ABA1)
Species: Utricularia gibba
Database: MapMan bin assignment (PLAZA 5.0)
Identifier: 11.1.1.1
Parent bin: Phytohormone action > abscisic acid > biosynthesis

Genes assigned to this bin (1):
- unitig_27.g25327
